Dimethylallyl diphosphate biosynthesis in Sphaerimonospora thailandensis

Class: Isoprenoid biosynthesis. Proteins placed by automatic annotation (unreviewed entries).

Sub-pathway: dimethylallyl diphosphate from (2E)-4-hydroxy-3-methylbutenyl diphosphate
Step 1 of 1: 4-hydroxy-3-methylbut-2-enyl diphosphate reductase (EC 1.17.7.4). Genes: ispH (Mth01_14690, A0A8J3R7H1)
  isopentenyl diphosphate + 2 oxidized [2Fe-2S]-[ferredoxin] + H2O = (2E)-4-hydroxy-3-methylbut-2-enyl diphosphate + 2 reduced [2Fe-2S]-[ferredoxin] + 2 H(+) [RHEA:24488]
  dimethylallyl diphosphate + 2 oxidized [2Fe-2S]-[ferredoxin] + H2O = (2E)-4-hydroxy-3-methylbut-2-enyl diphosphate + 2 reduced [2Fe-2S]-[ferredoxin] + 2 H(+) [RHEA:24825]

Sub-pathway: dimethylallyl diphosphate from isopentenyl diphosphate
Step 1 of 1: isopentenyl-diphosphate Delta-isomerase (EC 5.3.3.2). Genes: idi (Mth01_34620, A0A8J3VZJ2)
  isopentenyl diphosphate = dimethylallyl diphosphate [RHEA:23284]
